Regulon: Prupe.5G093200 targets
Species: Prunus persica
Database: PlantRegMap
Method: promoter motif matches that lie in conserved elements or pass the FunTFBS conservation filter

Targets with a functional binding site (FunTFBS) (15):
Prupe.1G410400, Prupe.1G463700, Prupe.2G012500, Prupe.3G071300, Prupe.3G214500, Prupe.5G076500, Prupe.6G056300, Prupe.6G106700, Prupe.6G106800, Prupe.6G258500, Prupe.6G283000, Prupe.6G315800, Prupe.6G335000, Prupe.7G211400, Prupe.8G091300

Targets with a motif in a conserved element (68):
Prupe.1G148200, Prupe.1G156100, Prupe.1G172600, Prupe.1G295600, Prupe.1G320900, Prupe.1G321000, Prupe.1G358600, Prupe.1G396900, Prupe.1G407300, Prupe.1G421800, Prupe.1G459600, Prupe.2G072900, Prupe.2G091200, Prupe.2G240300, Prupe.2G256100, Prupe.2G285600, Prupe.2G292100, Prupe.3G011300, Prupe.3G035500, Prupe.3G058800, Prupe.3G173700, Prupe.3G178700, Prupe.3G201400, Prupe.3G213300, Prupe.3G288900,
Prupe.4G021400, Prupe.4G038800, Prupe.4G043200, Prupe.4G052500, Prupe.4G053300, Prupe.4G068000, Prupe.4G094900, Prupe.4G143000, Prupe.4G150300, Prupe.4G205400, Prupe.4G221100, Prupe.5G071200, Prupe.5G093200, Prupe.5G115900, Prupe.5G190000, Prupe.5G202200, Prupe.6G002500, Prupe.6G015000, Prupe.6G028600, Prupe.6G038800, Prupe.6G039600, Prupe.6G050600, Prupe.6G057600, Prupe.6G062800, Prupe.6G114900,
Prupe.6G145700, Prupe.6G146900, Prupe.6G239600, Prupe.6G252500, Prupe.6G300000, Prupe.6G350000, Prupe.6G363400, Prupe.7G003000, Prupe.7G007300, Prupe.7G074000, Prupe.7G080100, Prupe.7G101400, Prupe.7G119300, Prupe.8G034400, Prupe.8G203600, Prupe.8G221900, Prupe.8G234900, Prupe.8G239800
